Organism: Bifidobacterium subtile. Proteins placed by automatic annotation (unreviewed entries).

Sub-pathway: acetyl-CoA from acetate
Step 1 of 2: acetate kinase (EC 2.7.2.1). Genes: ackA (BISU_0871, A0A087E594)
  acetate + ATP = acetyl phosphate + ADP [RHEA:11352]

Pathway: acetyl-CoA biosynthesis (metabolic intermediate biosynthesis) in Bifidobacterium subtile.
